Fatty acid beta-oxidation in Stakelama pacifica

Class: Lipid metabolism. Proteins placed by automatic annotation (unreviewed entries).

Member: long-chain-acyl-CoA dehydrogenase (EC 1.3.8.8); medium-chain acyl-CoA dehydrogenase (EC 1.3.8.7). Genes: EV664_103274 (A0A4V6PRB5)
  a long-chain 2,3-saturated fatty acyl-CoA + oxidized [electron-transfer flavoprotein] + H(+) = a long-chain (2E)-enoyl-CoA + reduced [electron-transfer flavoprotein] [RHEA:17721]
  a medium-chain 2,3-saturated fatty acyl-CoA + oxidized [electron-transfer flavoprotein] + H(+) = a medium-chain (2E)-enoyl-CoA + reduced [electron-transfer flavoprotein] [RHEA:14477]
Member: 3-hydroxyacyl-CoA dehydrogenase (EC 1.1.1.35). Genes: EV664_103272 (A0A4R6FS64), EV664_101161 (A0A4R6FYY9)
  a (3S)-3-hydroxyacyl-CoA + NAD(+) = a 3-oxoacyl-CoA + NADH + H(+) [RHEA:22432]
Other members. Genes: EV664_102421 (A0A4R6FV44)
